EMBL GEMs Nonomuraea candida NRRL B 24552: Valine, leucine and isoleucine degradation
Organism: Nonomuraea candida NRRL B 24552
5 reactions and 3 genes.
The model file names no subsystems; reactions are grouped by the subsystem or pathway that their identifiers have in BiGG, VMH, KEGG or MetaCyc, so a group may be only a fragment of its pathway.

1. 3-hydroxyacyl-CoA dehydratase (3-hydroxyisobutyryl-CoA) (mitochondria), EC 4.2.1.17
   H2O + 2-Methylprop-2-enoyl-CoA -> (S)-3-Hydroxyisobutyryl-CoA  (cytosol)

2. 2 Methylprop 2 enoyl CoA  2 Methylbut 2 enoyl CoA, EC 4.2.1.17
   H2O + Trans-2-Methylbut-2-enoyl-CoA <-> (S)-3-Hydroxy-2-methylbutyryl-CoA  (cytosol)
   Genes: WP_043627041.1

3. 3 hydroxyacyl CoA dehydrogenase  2 Methylacetoacetyl CoA, EC 1.1.1.35
   NAD+ + (S)-3-Hydroxy-2-methylbutyryl-CoA <-> H+ + NADH + 2-Methyl-3-acetoacetyl-CoA  (cytosol)

4. 2-Methylacetyl-CoA thiolase, EC 2.3.1.9
   CoA + 2-Methyl-3-acetoacetyl-CoA -> Acetyl-CoA + Propanoyl-CoA  (cytosol)
   Genes: WP_043626598.1 or WP_043628762.1

5. 2-oxoisovalerate dehydrogenase (acylating; 3-methyl-2-oxopentanoate), EC 1.2.1.25
   (S)-3-Methyl-2-oxopentanoate + CoA + NAD+ -> CO2 + NADH + 2-Methylbutanoyl-CoA  (cytosol)

Genes: WP_043627041.1, WP_043626598.1, WP_043628762.1